One carbon pool by folate - Brachybacterium halotolerans subsp. kimchii
KEGG pathway bhh00670
Organism: Brachybacterium halotolerans subsp. kimchii (Prokaryotes > Bacteria > Actinomycetota > Brachybacterium)
Projected from a reference pathway through KEGG orthologs, so not all of it need apply to this organism.
Class: Metabolism > Metabolism of cofactors and vitamins

[C1-unit interconversion, prokaryotes (module M00140, partly present)]
Step 1: Tetrahydrofolate <=> 5,10-Methylenetetrahydrofolate. 5,10-Methylenetetrahydrofolate + Glycine + H2O <=> Tetrahydrofolate + L-Serine (R00945, EC 2.1.2.1). Catalysed by glycine hydroxymethyltransferase: Bra3105_17075.
Step 2: 5,10-Methylenetetrahydrofolate <=> 5,10-Methenyltetrahydrofolate. 5,10-Methylenetetrahydrofolate + NADP+ <=> 5,10-Methenyltetrahydrofolate + NADPH (R01220, EC 1.5.1.5). Catalysed by methylenetetrahydrofolate dehydrogenase (NADP+) / methenyltetrahydrofolate cyclohydrolase: Bra3105_17080.
Step 3: 5,10-Methenyltetrahydrofolate <=> 10-Formyltetrahydrofolate. 5,10-Methenyltetrahydrofolate + H2O <=> 10-Formyltetrahydrofolate + H+ (R01655, EC 3.5.4.9). Catalysed by methylenetetrahydrofolate dehydrogenase (NADP+) / methenyltetrahydrofolate cyclohydrolase: Bra3105_17080.
Step 4: 10-Formyltetrahydrofolate <=> Tetrahydrofolate. Reaction R00943. No gene is listed for this step.

[Further reactions]
- Tetrahydrofolate <=> 5,10-Methylenetetrahydrofolate. [Protein]-S8-aminomethyldihydrolipoyllysine + Tetrahydrofolate <=> Dihydrolipoylprotein + 5,10-Methylenetetrahydrofolate + Ammonia (R04125, EC 2.1.2.10). Catalysed by glycine cleavage system T protein (aminomethyltransferase): gcvT (Bra3105_04230).
- 5,10-Methylenetetrahydrofolate <=> Tetrahydrofolate. 5,10-Methylenetetrahydrofolate + dUMP + NADPH + H+ <=> Tetrahydrofolate + dTMP + NADP+ (R06613, EC 2.1.1.148). Catalysed by thymidylate synthase (FAD): thyX (Bra3105_05095).
- 5,10-Methenyltetrahydrofolate => Folinic acid. Folinic acid <=> 5,10-Methenyltetrahydrofolate + H2O (R02300, EC 2.1.2.10). Catalysed by glycine cleavage system T protein (aminomethyltransferase): gcvT.
- Folinic acid => 5,10-Methenyltetrahydrofolate. ATP + Folinic acid + H+ <=> ADP + Orthophosphate + 5,10-Methenyltetrahydrofolate (R02301, EC 6.3.3.2). Catalysed by 5-formyltetrahydrofolate cyclo-ligase: Bra3105_03900.
- 5,10-Methenyltetrahydrofolate => Tetrahydrofolate. 5'-Phosphoribosylglycinamide + 5,10-Methenyltetrahydrofolate + H2O <=> 5'-Phosphoribosyl-N-formylglycinamide + Tetrahydrofolate (R04326, EC 2.1.2.2). Catalysed by phosphoribosylglycinamide formyltransferase 1: purN (Bra3105_15750).
- 10-Formyltetrahydrofolate => Tetrahydrofolate. 10-Formyltetrahydrofolate + H2O <=> Formate + Tetrahydrofolate (R00944, EC 3.5.1.10). Catalysed by formyltetrahydrofolate deformylase: purU (Bra3105_02625).
- 10-Formyltetrahydrofolate => Tetrahydrofolate. L-Methionyl-tRNA + 10-Formyltetrahydrofolate <=> Tetrahydrofolate + N-Formylmethionyl-tRNA (R03940, EC 2.1.2.9). Catalysed by methionyl-tRNA formyltransferase: fmt (Bra3105_02245).
- 10-Formyltetrahydrofolate <=> Tetrahydrofolate. 10-Formyltetrahydrofolate + 5'-Phosphoribosylglycinamide <=> Tetrahydrofolate + 5'-Phosphoribosyl-N-formylglycinamide (R04325, EC 2.1.2.2). Catalysed by phosphoribosylglycinamide formyltransferase 1: purN.
- 10-Formyltetrahydrofolate <=> Tetrahydrofolate. 10-Formyltetrahydrofolate + 1-(5'-Phosphoribosyl)-5-amino-4-imidazolecarboxamide <=> Tetrahydrofolate + 1-(5'-Phosphoribosyl)-5-formamido-4-imidazolecarboxamide (R04560, EC 2.1.2.3). Catalysed by phosphoribosylaminoimidazolecarboxamide formyltransferase / IMP cyclohydrolase: purH (Bra3105_15755).

[Modules complete in this genome]
- Betaine biosynthesis, choline => betaine (M00555)
- Glycine cleavage system (M00621)
